Adherens junction - Otolemur garnettii (small-eared galago)
KEGG pathway oga04520
Organism: Otolemur garnettii (small-eared galago) (Eukaryotes > Animals > Mammals > Primates)
The steps and any description are KEGG's general ones. This genome's genes are matched to them by orthology.
Class: Cellular Processes > Cellular community - eukaryotes

Cell-cell adherens junctions (AJs), the most common type of intercellular adhesions, are important for maintaining tissue architecture and cell polarity and can limit cell movement and proliferation. At AJs, E-cadherin serves as an essential cell adhesion molecules (CAMs). The cytoplasmic tail binds beta-catenin, which in turn binds alpha-catenin. Alpha-catenin is associated with F-actin bundles directly and indirectly. The integrity of the cadherin-catenin complex is negatively regulated by phosphorylation of beta-catenin by receptor tyrosine kinases (RTKs) and cytoplasmic tyrosine kinases (Fer, Fyn, Yes, and Src), which leads to dissociation of the cadherin-catenin complex. Integrity of this complex is positively regulated by beta -catenin phosphorylation by casein kinase II, and dephosphorylation by protein tyrosine phosphatases. Changes in the phosphorylation state of beta-catenin affect cell-cell adhesion, cell migration and the level of signaling beta-catenin. Wnt signaling acts as a positive regulator of beta-catenin by inhibiting beta-catenin degradation, which stabilizes beta-catenin, and causes its accumulation. Cadherin may acts as a negative regulator of signaling beta-catenin as it binds beta-catenin at the cell surface and thereby sequesters it from the nucleus. Nectins also function as CAMs at AJs, but are more highly concentrated at AJs than E-cadherin. Nectins transduce signals through Cdc42 and Rac, which reorganize the actin cytoskeleton, regulate the formation of AJs, and strengthen cell-cell adhesion.

Interactions and regulation (reference wiring, genes placed by orthology)
- Key: -> activation, -| inhibition, => induced expression, =| repressed expression, --- binding, -+- dissociation, ..> indirect effect, -/- lost interaction, ... state change.
- NECTIN1 group (NECTIN1, NECTIN2, NECTIN3, NECTIN4) --- NECTIN1 group
- NECTIN1 group -> PARD3
- NECTIN1 group ..> SRC
- SRC -> FARP2 (phosphorylation)
- SRC ..> RAC1/RAC2/RAC3
- FARP2 -> CDC42/100947706 [CDC42]
- CDC42/100947706 [CDC42] -> WASL; WAS; IQGAP1
- CDC42/100947706 [CDC42] ..> RAC1/RAC2/RAC3
- WASL -> ACTG1/ACTB/100966429 [ACTB_G1]
- ACTG1/ACTB/100966429 [ACTB_G1] --- ACTN1/ACTN4; VCL; TJP1; CTNNA1/CTNNA2/CTNNA3
- ACTN1/ACTN4 --- LMO7; SSX2IP
- LMO7 --- AFDN
- AFDN --- NECTIN1 group
- AFDN -> ACTG1/ACTB/100966429 [ACTB_G1]
- SSX2IP --- AFDN
- CTNNA1/CTNNA2/CTNNA3 --- ACTN1/ACTN4; VCL; CTNNB1
- VCL --- SORBS1
- SORBS1 --- AFDN
- WAS -> ACTG1/ACTB/100966429 [ACTB_G1]
- IQGAP1 -> ACTG1/ACTB/100966429 [ACTB_G1]
- RAC1/RAC2/RAC3 -> IQGAP1; the complex of WASF2/WASF1/WASF3 + BAIAP2
- the complex of WASF2/WASF1/WASF3 + BAIAP2 -> ACTG1/ACTB/100966429 [ACTB_G1]
- CTNND1 -> RAC1 group (RAC1, CDC42, RAC2, RAC3, 100947706 [CDC42])
- RAC1 group -| IQGAP1
- ACP1 -> CTNNB1 (dephosphorylation)
- PTPRM -> CTNNB1; CTNND1 (dephosphorylation)
- 100958318 [CDH1] --- 100958318 [CDH1]; CTNNB1
- CSNK2A1/CSNK2A2 -> CTNNB1 (phosphorylation)
- RHOA -> ACTG1/ACTB/100966429 [ACTB_G1]
- PTPRB -> CTNNB1 (dephosphorylation)
- PTPRF -> CTNNB1 (dephosphorylation)
- PTPN1 -> CTNNB1 (dephosphorylation)
- PTPN6 -> CTNND1 (dephosphorylation)
- PTPRJ -> CTNND1 (dephosphorylation)
- CTNND1 -| RHOA
- TCF7 group (TCF7, TCF7L1, TCF7L2, LEF1) --- CTNNB1
- IGF1R -| CTNNB1 (phosphorylation)
- CTNNB1 -> CTNNB1
- 100958318 [CDH1] -+- 100958318 [CDH1]; CTNNB1
- IQGAP1 -| CTNNB1
- SRC -| CTNNB1 (phosphorylation)
- YES1 -| CTNND1 (phosphorylation)
- YES1 -> FYN; FER (phosphorylation)
- FER -| CTNNB1; CTNND1 (phosphorylation)
- FYN -| CTNNB1; CTNND1 (phosphorylation)
- CTNNA1/CTNNA2/CTNNA3 -+- CTNNB1; ACTG1/ACTB/100966429 [ACTB_G1]
- CTNNA1/CTNNA2/CTNNA3 --- TJP1; AFDN
- ACTG1/ACTB/100966429 [ACTB_G1] --- AFDN
- CDH5 --- CDH5
- CDH5 --- CTNNB1
- CTNNB1 --- CCM2
- CCM2 --- PDCD10; SMURF1/100941546 [SMURF]
- SMURF1/100941546 [SMURF] -| RHOA (ubiquitination)
- RHOA -> ROCK1/ROCK2
- ROCK1/ROCK2 -> MYL2 group (MYL2, MYL5, MYL7, MYL9, MYL10, MYL11, 100948059 [MYL12], 100948786 [MYL12], 100962371 [MYL12]) (phosphorylation)
- MET -| CTNND1; CTNNB1 (phosphorylation)
- EGFR/ERBB2 -| CTNND1; CTNNB1 (phosphorylation)
- EGFR/ERBB2 ..> MAPK1/MAPK3
- MAPK1/MAPK3 ..> SNAI2
- FGFR1 ..> SNAI1
- TGFBR2/TGFBR1 ..> SNAI1; the complex of SMAD4 + SMAD3
- HEG1 --- KRIT1
- KRIT1 --- CCM2; RAP1A/RAP1B/100941765 [RAP1B]
- RAP1A/RAP1B/100941765 [RAP1B] --- the complex of RASIP1 + RADIL
- ARHGAP29 --- RASIP1
- ARHGAP29 -| RHOA
- RASIP1 --- the complex of RASIP1 + RADIL
- MAP3K7 -> NLK (phosphorylation)

Genes
- TCF7L1 (100940553): transcription factor 7-like 1 [K04490]
- MYL9 (100940607): myosin regulatory light polypeptide 9 [K12755]
- HEG1 (100941055): protein HEG homolog 1 [K24472]
- VCL (100941404): vinculin isoform X1 [K05700]
- 100941546: E3 ubiquitin-protein ligase SMURF2 [K04678; EC 2.3.2.26]
- 100941765: ras-related protein Rap-1b-like protein [K07836]
- SRC (100941865): proto-oncogene tyrosine-protein kinase Src [K05704; EC 2.7.10.2]
- CREBBP (100943144): CREB-binding protein isoform X3 [K04498; EC 2.3.1.48]
- TCF7L2 (100943434): transcription factor 7-like 2 isoform X11 [K04491]
- IGF1R (100944394): insulin-like growth factor 1 receptor isoform X1 [K05087; EC 2.7.10.1]
- AFDN (100944943): afadin isoform X1 [K05702]
- ARHGAP29 (100945737): rho GTPase-activating protein 29 [K20644]
- PTPN6 (100946957): tyrosine-protein phosphatase non-receptor type 6 isoform X1 [K05697; EC 3.1.3.48]
- TCF7 (100947392): transcription factor 7 isoform X1 [K02620]
- 100947706: cell division control protein 42 homolog [K04393]
- 100948059: myosin regulatory light chain 12B [K12757]
- MET (100948196): hepatocyte growth factor receptor isoform X1 [K05099; EC 2.7.10.1]
- RAC3 (100948274): ras-related C3 botulinum toxin substrate 3 [K07861]
- 100948786: myosin regulatory light polypeptide 9-like [K12757]
- CSNK2A1 (100949419): LOW QUALITY PROTEIN: casein kinase II subunit alpha [K03097; EC 2.7.11.1]
- PARD3 (100949549): partitioning defective 3 homolog isoform X2 [K04237]
- PTPRB (100949707): receptor-type tyrosine-protein phosphatase beta isoform X1 [K05694; EC 3.1.3.48]
- KRIT1 (100949834): krev interaction trapped protein 1 [K17705]
- EGFR (100950302): epidermal growth factor receptor isoform X1 [K04361; EC 2.7.10.1]
- ACP1 (100950460): low molecular weight phosphotyrosine protein phosphatase isoform X1 [K14394; EC 3.1.3.2, 3.1.3.48]
- PDCD10 (100950538): programmed cell death protein 10 [K18269]
- CSNK2A2 (100950929): casein kinase II subunit alpha' isoform X1 [K03097; EC 2.7.11.1]
- CDC42 (100950992): cell division control protein 42 homolog [K04393]
- RAC1 (100951369): ras-related C3 botulinum toxin substrate 1 [K04392]
- NECTIN3 (100951380): nectin-3 isoform X1 [K06592]
- WASF2 (100951401): wiskott-Aldrich syndrome protein family member 2 [K05748]
- MAPK1 (100951533): mitogen-activated protein kinase 1 [K04371; EC 2.7.11.24]
- SNAI1 (100951855): zinc finger protein SNAI1 [K05707]
- TJP1 (100952145): tight junction protein ZO-1 isoform X2 [K05701]
- NECTIN4 (100952695): nectin-4 [K06593]
- PTPN1 (100952815): tyrosine-protein phosphatase non-receptor type 1 [K05696; EC 3.1.3.48]
- TGFBR1 (100953115): TGF-beta receptor type-1 isoform X1 [K04674; EC 2.7.11.30]
- ROCK2 (100953342): rho-associated protein kinase 2 isoform X2 [K17388; EC 2.7.11.39]
- NECTIN1 (100953486): nectin-1 [K06081]
- ACTG1 (100953854): actin, cytoplasmic 2 [K05692]
- ERBB2 (100953964): receptor tyrosine-protein kinase erbB-2 [K05083; EC 2.7.10.1]
- FER (100954079): tyrosine-protein kinase Fer [K08889; EC 2.7.10.2]
- CTNND1 (100954156): catenin delta-1 isoform X1 [K05690]
- MYL2 (100954524): myosin regulatory light chain 2, ventricular/cardiac muscle isoform [K10351]
- MYL7 (100954531): myosin regulatory light chain 2, atrial isoform isoform X1 [K12754]
- FYN (100954541): tyrosine-protein kinase Fyn isoform X1 [K05703; EC 2.7.10.2]
- RHOA (100954771): transforming protein RhoA [K04513]
- BAIAP2 (100954799): brain-specific angiogenesis inhibitor 1-associated protein 2 isoform X3 [K05627]
- SMURF1 (100955068): E3 ubiquitin-protein ligase SMURF1 isoform X1 [K04678; EC 2.3.2.26]
- RADIL (100955462): LOW QUALITY PROTEIN: ras-associating and dilute domain-containing protein [K26418]
- SMAD4 (100955502): mothers against decapentaplegic homolog 4 [K04501]
- WAS (100956227): wiskott-Aldrich syndrome protein isoform X1 [K05747]
- FARP2 (100956632): LOW QUALITY PROTEIN: FERM, ARHGEF and pleckstrin domain-containing protein 2 [K06082]
- NLK (100956941): serine/threonine-protein kinase NLK [K04468; EC 2.7.11.24]
- RAC2 (100957182): ras-related C3 botulinum toxin substrate 2 [K07860]
- MAPK3 (100957343): mitogen-activated protein kinase 3 [K04371; EC 2.7.11.24]
- CDH5 (100957369): cadherin-5 [K06533]
- SNAI2 (100957589): zinc finger protein SNAI2 isoform X2 [K05706]
- MYL10 (100957861): myosin regulatory light chain 10 [K12756]
- WASF1 (100957887): wiskott-Aldrich syndrome protein family member 1 [K05753]
- PTPRF (100958136): receptor-type tyrosine-protein phosphatase F isoform X4 [K05695; EC 3.1.3.48]
- 100958318: cadherin-1 [K05689]
- LEF1 (100958411): lymphoid enhancer-binding factor 1 isoform X1 [K04492]
- RASIP1 (100959087): ras-interacting protein 1 isoform X2 [K26417]
- WASF3 (100959252): LOW QUALITY PROTEIN: wiskott-Aldrich syndrome protein family member 3 [K06083]
- IQGAP1 (100959408): ras GTPase-activating-like protein IQGAP1 [K16848]
- RAP1B (100959791): ras-related protein Rap-1b [K07836]
- CTNNA1 (100960110): catenin alpha-1 [K05691]
- CTNNA2 (100960331): catenin alpha-2 isoform X3 [K05691]
- FGFR1 (100960708): fibroblast growth factor receptor 1 isoform X1 [K04362; EC 2.7.10.1]
- ACTB (100960800): actin, cytoplasmic 1 [K05692]
- TGFBR2 (100960821): TGF-beta receptor type-2 isoform X2 [K04388; EC 2.7.11.30]
- CCM2 (100961248): cerebral cavernous malformations 2 protein isoform X2 [K26416]
- ACTN1 (100961668): alpha-actinin-1 isoform X1 [K05699]
- NECTIN2 (100961786): nectin-2 isoform X1 [K06531]
- RAP1A (100962069): ras-related protein Rap-1A [K04353]
- SMAD3 (100962223): mothers against decapentaplegic homolog 3 [K23605]
- INSR (100962237): insulin receptor isoform X3 [K04527; EC 2.7.10.1]
- 100962371: myosin regulatory light polypeptide 9-like isoform X1 [K12757]
- MAP3K7 (100962907): mitogen-activated protein kinase kinase kinase 7 isoform X1 [K04427; EC 2.7.11.25]
- EP300 (100963040): histone acetyltransferase p300 isoform X1 [K04498; EC 2.3.1.48]
- SSX2IP (100963689): afadin- and alpha-actinin-binding protein isoform X1 [K06085]
- ACTN4 (100964271): alpha-actinin-4 isoform X1 [K05699]
- YES1 (100964642): tyrosine-protein kinase Yes [K05705; EC 2.7.10.2]
- ROCK1 (100964845): rho-associated protein kinase 1 [K04514; EC 2.7.11.39]
- LMO7 (100965721): LIM domain only protein 7 isoform X1 [K06084]
- MYL11 (100965853): myosin regulatory light chain 2, skeletal muscle isoform [K12758]
- WASL (100966250): neural Wiskott-Aldrich syndrome protein isoform X1 [K23612]
- 100966429: actin, cytoplasmic 1-like [K05692]
- CTNNB1 (100966689): catenin beta-1 [K02105]
- SORBS1 (100966763): sorbin and SH3 domain-containing protein 1 isoform X6 [K06086]
- PTPRJ (100967022): receptor-type tyrosine-protein phosphatase eta isoform X1 [K05698; EC 3.1.3.48]
- CTNNA3 (100967150): catenin alpha-3 [K05691]
- PTPRM (100967154): receptor-type tyrosine-protein phosphatase mu [K05693; EC 3.1.3.48]
- MYL5 (105888131): myosin light chain 5 [K12753]

Related pathways
- MAPK signaling pathway; Cytokine-cytokine receptor interaction; Wnt signaling pathway; TGF-beta signaling pathway; Tight junction; Regulation of actin cytoskeleton
